# Streptomycin biosynthesis - Undibacterium sp. KW1
KEGG pathway und00521
Organism: Undibacterium sp. KW1 (Prokaryotes > Bacteria > Betaproteobacteria > Undibacterium)
Genes are placed on KEGG's reference pathway by orthology. The organism may not use every step.
Class: Metabolism > Biosynthesis of other secondary metabolites

Streptomycin is an aminocyclitol-aminoglycoside antibiotic produced by Streptomyces griseus. Streptomycin consists of aminocyclitol (streptidine), 6-deoxyhexose (streptose), and N-methyl-L-glucosamine moieties, which are formed by independent biosynthetic pathways. All of the moieties are derived from D-glucose. The streptidine moiety is synthesized via myo-inositol, which is then oxidized at C-1 and transaminated to give scyllo-inosamine. After phosphorylation, the compound is transamidinated by arginine. The same procedure is repeated at the C-3 position. The streptose moiety is made from D-glucose via a dTDP-glucose pathway. The exact biosynthetic route for the N-methyl-L-glucosamine moiety is unknown, though the biosynthetic gene cluster have been proposed.

## dTDP-L-Rha biosynthesis, Glc-1P => dTDP-L-Rha (module M00793, complete in this genome)
1. D-Glucose 1-phosphate => dTDP-glucose. dTTP + D-Glucose 1-phosphate <=> Diphosphate + dTDP-glucose (R02328, EC 2.7.7.24). Catalysed by glucose-1-phosphate thymidylyltransferase: rmlA (UNDKW_4611).
2. dTDP-glucose => dTDP-4-oxo-6-deoxy-D-glucose. dTDP-glucose <=> dTDP-4-oxo-6-deoxy-D-glucose + H2O (R06513, EC 4.2.1.46). Catalysed by dTDP-glucose 4,6-dehydratase: rmlB (UNDKW_4610).
3. dTDP-4-oxo-6-deoxy-D-glucose <=> dTDP-4-dehydro-beta-L-rhamnose (R06514, EC 5.1.3.13). Catalysed by dTDP-4-dehydrorhamnose 3,5-epimerase: rmlC (UNDKW_4612), rfbC-2 (UNDKW_2251).
4. dTDP-4-dehydro-beta-L-rhamnose => dTDP-L-rhamnose. dTDP-L-rhamnose + NADP+ <=> dTDP-4-dehydro-beta-L-rhamnose + NADPH + H+ (R02777, EC 1.1.1.133). Catalysed by dTDP-4-dehydrorhamnose reductase: UNDKW_4613.

## Further reactions
D-Glucose 1-phosphate <=> D-Glucose 6-phosphate (R08639, EC 5.4.2.2). Catalysed by phosphomannomutase / phosphoglucomutase: UNDKW_4622.
1D-myo-Inositol 3-phosphate => myo-Inositol. 1D-myo-Inositol 3-phosphate + H2O <=> myo-Inositol + Orthophosphate (R01187, EC 3.1.3.25). Catalysed by myo-inositol-1(or 4)-monophosphatase: suhB (UNDKW_2367).
D-Glucose => D-Glucose 6-phosphate. ATP + D-Glucose <=> ADP + D-Glucose 6-phosphate (R00299, EC 2.7.1.2). Catalysed by glucokinase: UNDKW_0144, glk (UNDKW_1064), UNDKW_1079.

## Compounds on the reference map, across all species
D-Glucose; D-Glucose 6-phosphate; D-Glucose 1-phosphate; myo-Inositol; Streptomycin; dTDP-4-dehydro-beta-L-rhamnose; 2,4,6/3,5-Pentahydroxycyclohexanone; dTDP-glucose; Streptidine 6-phosphate; Streptomycin 6-phosphate; 1-Amino-1-deoxy-scyllo-inositol; Dihydrostreptomycin 6-phosphate; 1-Amino-1-deoxy-scyllo-inositol 4-phosphate; 1-Guanidino-1-deoxy-scyllo-inositol 4-phosphate; 1D-1-Guanidino-3-amino-1,3-dideoxy-scyllo-inositol; dTDP-L-rhamnose; dTDP-L-dihydrostreptose; 1D-myo-Inositol 3-phosphate; 1-Guanidino-1-deoxy-scyllo-inositol; 1D-1-Guanidino-1-deoxy-3-dehydro-scyllo-inositol; O-(1->4)-alpha-L-Dihydrostreptosyl-streptidine 6-phosphate; NDP-N-methyl-L-glucosamine; N1-Amidinostreptamine 6-phosphate; dTDP-4-oxo-6-deoxy-D-glucose

## Modules complete in this genome
dTDP-L-Rha biosynthesis, Glc-1P => dTDP-L-Rha (M00793)

## Related pathways
Polyketide sugar unit biosynthesis
